Phosphatidylglycerol biosynthesis in Halalkalibacterium halodurans C-125

Class: Phospholipid metabolism. Proteins placed by automatic annotation (unreviewed entries).

Sub-pathway: phosphatidylglycerol from CDP-diacylglycerol
Step 1 of 2: CDP-diacylglycerol--glycerol-3-phosphate 1-phosphatidyltransferase (EC 2.7.8.5). Genes: pgsA (Q9KAA4)
  a CDP-1,2-diacyl-sn-glycerol + sn-glycerol 3-phosphate = a 1,2-diacyl-sn-glycero-3-phospho-(1'-sn-glycero-3'-phosphate) + CMP + H(+) [RHEA:12593]
